AGORA2 Lachnospiraceae nov ERR2230113: Nucleotide interconversion
Organism: Lachnospiraceae nov ERR2230113
52 reactions and 63 genes.
Reactions are grouped by the subsystem they have in other AGORA2 strains.

- 2,3-cyclic UMP(1-) + H2O → 3-UMP(2-) + H+ in the cytoplasm. 2,3-Cyclic UMP 3-nucleotidohydrolase (EC 3.1.4.16), encoded by ERR2230113.contigs.RAST.CDS.5819 or ERR2230113.contigs.RAST.CDS.1428. MetaNetX MNXR34.
- 2,3-Cyclic CMP + H2O → 3-cmp + H+ in the cytoplasm. 2,3-Cyclic CMP 3-nucleotidohydrolase (EC 3.1.4.16), encoded by ERR2230113.contigs.RAST.CDS.5819 or ERR2230113.contigs.RAST.CDS.1428. MetaNetX MNXR35.
- 2,3-Cyclic AMP + H2O → 3-AMP(2-) + H+ in the cytoplasm. 2,3-Cyclic AMP 3-nucleotidohydrolase (EC 3.1.4.16), encoded by ERR2230113.contigs.RAST.CDS.1428 or ERR2230113.contigs.RAST.CDS.5819. MetaNetX MNXR36.
- 2,3-Cyclic GMP + H2O → 3-GMP + H+ in the cytoplasm. 2,3-Cyclic GMP 3-nucleotidohydrolase (EC 3.1.4.16), encoded by ERR2230113.contigs.RAST.CDS.5819 or ERR2230113.contigs.RAST.CDS.1428. MetaNetX MNXR37.
- AMP + ATP ⇌ 2 ADP in the cytoplasm. Adenylate Kinase (EC 2.7.4.3), encoded by ERR2230113.contigs.RAST.CDS.2818. Rhea 12976; KEGG R00127; MetaNetX MNXR95450.
- ADPribose + H2O → AMP + 2 H+ + alpha-D-Ribose 5-phosphate in the cytoplasm. ADPribose Diphosphatase (EC 3.6.1.13), encoded by ERR2230113.contigs.RAST.CDS.5660 or ERR2230113.contigs.RAST.CDS.3788 or ERR2230113.contigs.RAST.CDS.2273. MetaNetX MNXR95480.
- L-aspartate + GTP + IMP → N6-(1,2-Dicarboxyethyl)-AMP + GDP + 2 H+ + phosphate in the cytoplasm. Adenylosuccinate Synthase (EC 6.3.4.4), encoded by ERR2230113.contigs.RAST.CDS.712. Rhea 15756; KEGG R01135; MetaNetX MNXR95495.
- H2O + adenosine 3,5-bismonophosphate(4-) → AMP + phosphate in the cytoplasm. 3, 5-Bisphosphate Nucleotidase (EC 3.1.3.7, 3.1.3.97), no gene assigned. Rhea 10043; KEGG R00188; MetaNetX MNXR96321.
- ATP + Cytidine → ADP + CMP + H+ in the cytoplasm. ATPcytidine 5-Phosphotransferase (EC 2.7.1.213, 2.7.1.48), encoded by ERR2230113.contigs.RAST.CDS.4622. Rhea 24677; KEGG R00513; MetaNetX MNXR97041.
- Cytidine + GTP → CMP + GDP + H+ in the cytoplasm. cytidine kinase (GTP) (EC 2.7.1.213, 2.7.1.48), encoded by ERR2230113.contigs.RAST.CDS.4622. Rhea 28165; KEGG R00517; MetaNetX MNXR97042.
- Cytidine + ITP(3-) → CMP + H+ + IDP(3-) in the cytoplasm. ITPcytidine 5-phosphotransferase (EC 2.7.4.14), encoded by ERR2230113.contigs.RAST.CDS.4278 or ERR2230113.contigs.RAST.CDS.2760 or ERR2230113.contigs.RAST.CDS.4648 or ERR2230113.contigs.RAST.CDS.1405 or ERR2230113.contigs.RAST.CDS.631 or ERR2230113.contigs.RAST.CDS.2941 or ERR2230113.contigs.RAST.CDS.2133 or ERR2230113.contigs.RAST.CDS.3769 or ERR2230113.contigs.RAST.CDS.2526 or ERR2230113.contigs.RAST.CDS.4501. MetaNetX MNXR73711.
- ATP + CMP ⇌ ADP + CDP in the cytoplasm. Cytidylate Kinase (CMP) (EC 2.7.4.14, 2.7.4.25), encoded by ERR2230113.contigs.RAST.CDS.2941 or ERR2230113.contigs.RAST.CDS.2133 or ERR2230113.contigs.RAST.CDS.631 or ERR2230113.contigs.RAST.CDS.3769 or ERR2230113.contigs.RAST.CDS.2526 or ERR2230113.contigs.RAST.CDS.4501 or ERR2230113.contigs.RAST.CDS.2760 or ERR2230113.contigs.RAST.CDS.4278 or ERR2230113.contigs.RAST.CDS.1405 or ERR2230113.contigs.RAST.CDS.4648. Rhea 11603; KEGG R00512; MetaNetX MNXR97047.
- CDP + Reduced thioredoxin → dCDP + H2O + Oxidized thioredoxin in the cytoplasm. Ribonucleoside-Diphosphate Reductase (CDP) (EC 1.17.4.1), encoded by ERR2230113.contigs.RAST.CDS.4996 or ERR2230113.contigs.RAST.CDS.4995. KEGG R02024; MetaNetX MNXR104064.
- ATP + dCMP ⇌ ADP + dCDP in the cytoplasm. Cytidylate Kinase (dCMP) (EC 2.7.4.13, 2.7.4.14, 2.7.4.25), encoded by ERR2230113.contigs.RAST.CDS.2760 or ERR2230113.contigs.RAST.CDS.4278 or ERR2230113.contigs.RAST.CDS.4648 or ERR2230113.contigs.RAST.CDS.1405 or ERR2230113.contigs.RAST.CDS.3769 or ERR2230113.contigs.RAST.CDS.2526 or ERR2230113.contigs.RAST.CDS.631 or ERR2230113.contigs.RAST.CDS.2941 or ERR2230113.contigs.RAST.CDS.2133 or ERR2230113.contigs.RAST.CDS.4501. Rhea 25097; KEGG R01665; MetaNetX MNXR97053.
- ATP + dGMP ⇌ ADP + dGDP in the cytoplasm. Deoxyguanylate Kinase (dGMP:ATP) (EC 2.7.4.12, 2.7.4.13, 2.7.4.8), encoded by ERR2230113.contigs.RAST.CDS.1808 or ERR2230113.contigs.RAST.CDS.3976. Rhea 12700; KEGG R02090; MetaNetX MNXR97320.
- Deoxyuridine + phosphate ⇌ 2-Deoxy-D-ribose 1-phosphate + uracil in the cytoplasm. Deoxyuridine Phosphorylase (EC 2.4.2.1, 2.4.2.2, 2.4.2.3, 2.4.2.4), encoded by ERR2230113.contigs.RAST.CDS.1967 or ERR2230113.contigs.RAST.CDS.1932 or ERR2230113.contigs.RAST.CDS.2371 or ERR2230113.contigs.RAST.CDS.1844 or ERR2230113.contigs.RAST.CDS.1510 or ERR2230113.contigs.RAST.CDS.4594. Rhea 22827; KEGG R02484; MetaNetX MNXR97818.
- H2O + IMP + NAD+ → H+ + NADH + Xanthosine 5-phosphate in the cytoplasm. IMP Dehydrogenase (EC 1.1.1.205), encoded by ERR2230113.contigs.RAST.CDS.2242 or ERR2230113.contigs.RAST.CDS.5615. Rhea 11711; KEGG R01130; MetaNetX MNXR100830.
- ATP + L-glutamine + H2O + Xanthosine 5-phosphate → AMP + L-glutamate + GMP + 2 H+ + Diphosphate in the cytoplasm. GMP Synthase (EC 6.3.5.2), encoded by ERR2230113.contigs.RAST.CDS.1070 or ERR2230113.contigs.RAST.CDS.2940. Rhea 11683; KEGG R01231; MetaNetX MNXR100384.
- ATP + GMP ⇌ ADP + GDP in the cytoplasm. Guanylate Kinase (GMP:ATP) (EC 2.7.4.8), encoded by ERR2230113.contigs.RAST.CDS.3976 or ERR2230113.contigs.RAST.CDS.1808. Rhea 20783; KEGG R00332; MetaNetX MNXR100144.
- dATP + GMP ⇌ dADP + GDP in the cytoplasm. guanylate kinase (GMPdATP) (EC 2.7.4.8), encoded by ERR2230113.contigs.RAST.CDS.1808 or ERR2230113.contigs.RAST.CDS.3976. MetaNetX MNXR69139.
- ATP + dAMP(2-) ⇌ ADP + dADP in the cytoplasm. ATP:AMP Phosphotransferase Ec:2.7.4.11, encoded by ERR2230113.contigs.RAST.CDS.2818. MetaNetX MNXR68634.
- GMP + H2O → Guanosine + phosphate in the cytoplasm. 5-Nucleotidase (GMP) (EC 3.1.3.5), encoded by ERR2230113.contigs.RAST.CDS.2681. Rhea 27717; KEGG R01227; MetaNetX MNXR100381.
- Guanosine + H2O → Guanine + D-ribose in the cytoplasm. Guanosine ribohydrolase (EC 3.2.2.1), encoded by ERR2230113.contigs.RAST.CDS.5512 or ERR2230113.contigs.RAST.CDS.4840 or ERR2230113.contigs.RAST.CDS.3567 or ERR2230113.contigs.RAST.CDS.2880 or ERR2230113.contigs.RAST.CDS.2790. MetaNetX MNXR69180.
- H2O + Xanthosine 5-phosphate → phosphate + xanthosine in the cytoplasm. 5-Nucleotidase (XMP) (EC 3.1.3.5), encoded by ERR2230113.contigs.RAST.CDS.2681. Rhea 28533; KEGG R02719; MetaNetX MNXR102029.
- phosphate + xanthosine ⇌ alpha-D-Ribose 1-phosphate + Xanthine in the cytoplasm. Purine-Nucleoside Phosphorylase (Xanthosine) (EC 2.4.2.-, 2.4.2.1), encoded by ERR2230113.contigs.RAST.CDS.1510 or ERR2230113.contigs.RAST.CDS.1967 or ERR2230113.contigs.RAST.CDS.1932 or ERR2230113.contigs.RAST.CDS.2371 or ERR2230113.contigs.RAST.CDS.1844. Rhea 27641; KEGG R02297; MetaNetX MNXR103349.
- Adenosine + phosphate ⇌ Adenine + alpha-D-Ribose 1-phosphate in the cytoplasm. Purine-Nucleoside Phosphorylase (Adenosine) (EC 2.4.2.1), encoded by ERR2230113.contigs.RAST.CDS.1844 or ERR2230113.contigs.RAST.CDS.2371 or ERR2230113.contigs.RAST.CDS.1932 or ERR2230113.contigs.RAST.CDS.1967 or ERR2230113.contigs.RAST.CDS.1510. Rhea 27645; KEGG R01561; MetaNetX MNXR103343.
- Adenine + H2O + H+ → Hypoxanthine + Ammonium in the cytoplasm. adenine deaminase (EC 3.5.4.2), encoded by ERR2230113.contigs.RAST.CDS.2405 or ERR2230113.contigs.RAST.CDS.2791 or ERR2230113.contigs.RAST.CDS.2675. Rhea 23691; KEGG R01244; MetaNetX MNXR95443.
- H2O + Hypoxanthine + NAD+ → H+ + NADH + Xanthine in the cytoplasm. hypoxanthine dehydrogenase (EC 1.17.1.4), encoded by ERR2230113.contigs.RAST.CDS.193 or ERR2230113.contigs.RAST.CDS.3278 or ERR2230113.contigs.RAST.CDS.3301 or ERR2230113.contigs.RAST.CDS.4170 or ERR2230113.contigs.RAST.CDS.4260 or ERR2230113.contigs.RAST.CDS.3273 or ERR2230113.contigs.RAST.CDS.3280 or ERR2230113.contigs.RAST.CDS.4169 or ERR2230113.contigs.RAST.CDS.192 or ERR2230113.contigs.RAST.CDS.3274 or ERR2230113.contigs.RAST.CDS.3279 or ERR2230113.contigs.RAST.CDS.3301 or ERR2230113.contigs.RAST.CDS.4168 or ERR2230113.contigs.RAST.CDS.191 or ERR2230113.contigs.RAST.CDS.4259. Rhea 24673; KEGG R01768; MetaNetX MNXR100747.
- H2O + xanthosine → D-ribose + Xanthine in the cytoplasm. Xanthosine hydrolase (EC 3.2.2.8), encoded by ERR2230113.contigs.RAST.CDS.2880 or ERR2230113.contigs.RAST.CDS.3567 or ERR2230113.contigs.RAST.CDS.2790 or ERR2230113.contigs.RAST.CDS.5512 or ERR2230113.contigs.RAST.CDS.4840. MetaNetX MNXR70077.
- H2O + Inosine → Hypoxanthine + D-ribose in the cytoplasm. Inosine hydrolase (EC 3.2.2.8), encoded by ERR2230113.contigs.RAST.CDS.4840 or ERR2230113.contigs.RAST.CDS.5512 or ERR2230113.contigs.RAST.CDS.2790 or ERR2230113.contigs.RAST.CDS.3567 or ERR2230113.contigs.RAST.CDS.2880. MetaNetX MNXR69281.
- ATP + GDP ⇌ ADP + GTP in the cytoplasm. Nucleoside-Diphosphate Kinase (ATP:GDP) (EC 2.7.4.6), no gene assigned. Rhea 27689; KEGG R00330; MetaNetX MNXR96119.
- ATP + UDP ⇌ ADP + UTP in the cytoplasm. Nucleoside-Diphosphate Kinase (ATP:UDP) (EC 2.7.4.6), no gene assigned. Rhea 25101; KEGG R00156; MetaNetX MNXR101935.
- ATP + Ammonium + UTP → ADP + CTP + 2 H+ + phosphate in the cytoplasm. CTP Synthase (NH3) (EC 6.3.4.2), encoded by ERR2230113.contigs.RAST.CDS.522. Rhea 16600; KEGG R00571; MetaNetX MNXR96944.
- CTP + Reduced thioredoxin → dCTP + H2O + Oxidized thioredoxin in the cytoplasm. ribonucleoside-triphosphate reductase (CTP) (EC 1.17.4.2), encoded by ERR2230113.contigs.RAST.CDS.2324 or ERR2230113.contigs.RAST.CDS.1660 or ERR2230113.contigs.RAST.CDS.3870. KEGG R02022; MetaNetX MNXR104076.
- Cytidine + UTP → CMP + H+ + UDP in the cytoplasm. UTPcytidine 5-phosphotransferase (EC 2.7.1.48), encoded by ERR2230113.contigs.RAST.CDS.4622. MetaNetX MNXR73672.
- Reduced thioredoxin + UTP → dUTP + H2O + Oxidized thioredoxin in the cytoplasm. ribonucleoside-triphosphate reductase (UTP) (EC 1.17.4.2), encoded by ERR2230113.contigs.RAST.CDS.3870 or ERR2230113.contigs.RAST.CDS.1660 or ERR2230113.contigs.RAST.CDS.2324. KEGG R02023; MetaNetX MNXR104079.
- dAMP(2-) + H2O → 2-deoxyadenosine + phosphate in the cytoplasm. 5-Nucleotidase (dAMP) (EC 3.1.3.5, 3.1.3.89), encoded by ERR2230113.contigs.RAST.CDS.2681. Rhea 29374; KEGG R02088; MetaNetX MNXR102036.
- 2-deoxyadenosine + H2O + H+ → Deoxyinosine + Ammonium in the cytoplasm. Deoxyadenosine Deaminase (EC 3.5.4.4), encoded by ERR2230113.contigs.RAST.CDS.3480. Rhea 28193; KEGG R02556; MetaNetX MNXR97076.
- AMP + H2O → Adenosine + phosphate in the cytoplasm. 5-Nucleotidase (AMP) (EC 3.1.3.5), encoded by ERR2230113.contigs.RAST.CDS.2681. Rhea 29378; KEGG R00183; MetaNetX MNXR102037.
- dGMP + H2O → Deoxyguanosine + phosphate in the cytoplasm. 5-Nucleotidase (dGMP) (EC 3.1.3.5, 3.1.3.89), encoded by ERR2230113.contigs.RAST.CDS.2681. Rhea 29382; KEGG R01968; MetaNetX MNXR102038.
- H2O + Guanosine 3,5-bis(diphosphate) → GDP + Diphosphate in the cytoplasm. guanosine-3,5-bis(diphosphate) 3-diphosphatase (EC 3.1.7.2), encoded by ERR2230113.contigs.RAST.CDS.2380. MetaNetX MNXR69771.
- ADP + Reduced thioredoxin → dADP + H2O + Oxidized thioredoxin in the cytoplasm. Ribonucleoside-Diphosphate Reductase (ADP) (EC 1.17.4.1), encoded by ERR2230113.contigs.RAST.CDS.4996 or ERR2230113.contigs.RAST.CDS.4995. KEGG R02017; MetaNetX MNXR104060.
- GDP + Reduced thioredoxin → dGDP + H2O + Oxidized thioredoxin in the cytoplasm. Ribonucleoside-Diphosphate Reductase (GDP) (EC 1.17.4.1), encoded by ERR2230113.contigs.RAST.CDS.4996 or ERR2230113.contigs.RAST.CDS.4995. KEGG R02019; MetaNetX MNXR104062.
- Reduced thioredoxin + UDP → dUDP + H2O + Oxidized thioredoxin in the cytoplasm. Ribonucleoside-Diphosphate Reductase (UDP) (EC 1.17.4.1), encoded by ERR2230113.contigs.RAST.CDS.4996 or ERR2230113.contigs.RAST.CDS.4995. KEGG R02018; MetaNetX MNXR104066.
- ATP + Reduced thioredoxin → dATP + H2O + Oxidized thioredoxin in the cytoplasm. ribonucleoside-triphosphate reductase (ATP) (EC 1.17.4.2), encoded by ERR2230113.contigs.RAST.CDS.3870 or ERR2230113.contigs.RAST.CDS.1660 or ERR2230113.contigs.RAST.CDS.2324. KEGG R02014; MetaNetX MNXR104070.
- GTP + Reduced thioredoxin → dGTP + H2O + Oxidized thioredoxin in the cytoplasm. ribonucleoside-triphosphate reductase (GTP) (EC 1.17.4.2), encoded by ERR2230113.contigs.RAST.CDS.3870 or ERR2230113.contigs.RAST.CDS.2324 or ERR2230113.contigs.RAST.CDS.1660. KEGG R02020; MetaNetX MNXR104073.
- dGTP + H2O → Deoxyguanosine + triphosphate(5-) in the cytoplasm. Nucleoside triphosphate tripolyhydrolase (EC 3.1.5.1), encoded by ERR2230113.contigs.RAST.CDS.4617. MetaNetX MNXR69563.
- AMP + triphosphate(5-) ⇌ ADP + Diphosphate in the cytoplasm. adenylate kinase (Inorganic triphosphate) (EC 2.7.4.3), encoded by ERR2230113.contigs.RAST.CDS.2818. MetaNetX MNXR480.
- dUMP + 5,10-Methylenetetrahydrofolate → 7,8-Dihydrofolate + dTMP in the cytoplasm. Thymidylate Synthase (EC 2.1.1.45), encoded by ERR2230113.contigs.RAST.CDS.2331. KEGG R02101; MetaNetX MNXR104889.
- ATP + dTMP → ADP + dTDP in the cytoplasm. DTMP Kinase (EC 2.7.4.12, 2.7.4.13, 2.7.4.9), no gene assigned. Rhea 13520; KEGG R02094; MetaNetX MNXR97804.
- ATP + dTDP ⇌ ADP + dTTP in the cytoplasm. Nucleoside-Diphosphate Kinase (ATP:dTDP) (EC 2.7.4.6), no gene assigned. Rhea 27685; KEGG R02093; MetaNetX MNXR101937.
- ATP + UMP ⇌ ADP + UDP in the cytoplasm. UMP Kinase (EC 2.7.4.14, 2.7.4.22, 2.7.4.4), no gene assigned. KEGG R00158; MetaNetX MNXR105118.